A KEGG organism pathway
Organism: Candidatus Hepatoplasma vulgare (Prokaryotes > Bacteria > Mycoplasmatota > Hepatoplasma)
Projected from a reference pathway through KEGG orthologs, so not all of it need apply to this organism.

Reactions
  Nicotinate D-ribonucleotide <=> Deamino-NAD+. ATP + Nicotinate D-ribonucleotide <=> Diphosphate + Deamino-NAD+ (R03005, EC 2.7.7.18). Catalysed by nicotinate-nucleotide adenylyltransferase: nadD (HPAVJP_2710).
  Deamino-NAD+ => NAD+. ATP + Deamino-NAD+ + Ammonia <=> AMP + Diphosphate + NAD+ (R00189, EC 6.3.1.5). Catalysed by NAD+ synthase: nadE (HPAVJP_3500).
  Nicotinate D-ribonucleoside <=> Nicotinate. Nicotinate D-ribonucleoside + Orthophosphate <=> Nicotinate + alpha-D-Ribose 1-phosphate + H+ (R02295, EC 2.4.2.1). Catalysed by purine-nucleoside phosphorylase: deoD (HPAVJP_0310).
  Nicotinamide D-ribonucleotide <=> NAD+. ATP + Nicotinamide D-ribonucleotide <=> Diphosphate + NAD+ (R00137, EC 2.7.7.18). Catalysed by nicotinate-nucleotide adenylyltransferase: nadD.
  Nicotinamide-beta-riboside <=> Nicotinamide. Nicotinamide-beta-riboside + Orthophosphate <=> Nicotinamide + alpha-D-Ribose 1-phosphate (R02294, EC 2.4.2.1). Catalysed by purine-nucleoside phosphorylase: deoD.

The pathway described above: Nicotinate and nicotinamide metabolism - Candidatus Hepatoplasma vulgare
KEGG pathway hvu00760
Class: Metabolism > Metabolism of cofactors and vitamins
